GDP-L-fucose biosynthesis via de novo pathway in Streptomyces triticirhizae

Class: Nucleotide-sugar biosynthesis. Proteins placed by automatic annotation (unreviewed entries).

Sub-pathway: GDP-L-fucose from GDP-alpha-D-mannose
Step 2 of 2: GDP-L-fucose synthase (EC 1.1.1.271). Genes: fcl (EBN88_25095, A0A3M2L529)
  GDP-beta-L-fucose + NADP(+) = GDP-4-dehydro-alpha-D-rhamnose + NADPH + H(+) [RHEA:18885]
